L-valine degradation in Kocuria varians

Class: Amino-acid degradation. Proteins placed by automatic annotation (unreviewed entries).

Member: 3-hydroxyisobutyrate dehydrogenase (EC 1.1.1.31). Genes: KVA01_18720 (A0A4Y4D8U9), mmsB (CIB50_0001441, A0A7D7KZQ0)
  3-hydroxy-2-methylpropanoate + NAD(+) = 2-methyl-3-oxopropanoate + NADH + H(+) [RHEA:17681]
